D-glycero-D-manno-heptose 7-phosphate biosynthesis in Candidatus Enterovibrio escicola

Class: Carbohydrate biosynthesis. Proteins placed by automatic annotation (unreviewed entries).

Sub-pathway: D-glycero-alpha-D-manno-heptose 7-phosphate and D-glycero-beta-D-manno-heptose 7-phosphate from sedoheptulose 7-phosphate
Step 1 of 1: D-sedoheptulose-7-phosphate isomerase (EC 5.3.1.28). Genes: gmhA (BTN49_2722, A0A2A5T0Q6), gmhA (BTN49_0957, A0A2A5T5H3)
  2 D-sedoheptulose 7-phosphate = D-glycero-alpha-D-manno-heptose 7-phosphate + D-glycero-beta-D-manno-heptose 7-phosphate [RHEA:27489]
